AGORA2 Pyramidobacter piscolens W5455: Butanoate metabolism
Organism: Pyramidobacter piscolens W5455
5 reactions and 13 genes.
Reactions are grouped by the subsystem they have in other AGORA2 strains.

1. acyl-CoA dehydrogenase (butanoyl-CoA) (ACOAD1), EC 1.3.8.1
   crotonoyl-CoA(4-) + proton + Nicotinamide adenine dinucleotide - reduced <-> Butanoyl-CoA + Nicotinamide adenine dinucleotide  (cytoplasm)
   Genes: g.1034.peg.427

2. butyrate---acetoacetate CoA-transferase (BCOAACT), EC 2.8.3.9
   Acetoacetate + Butanoyl-CoA <-> Acetoacetyl-CoA + Butyrate  (cytoplasm)
   Genes: g.1034.peg.325 or g.1034.peg.525

3. Phosphate butyryltransferase (EC 2.3.1.19) (PBUTT)
   Butanoyl-CoA + hydrogenphosphate <-> Butanoyl phosphate + Coenzyme A  (cytoplasm)
   Genes: g.1034.peg.1296

4. acetoin dehydrogenase complex (ACTNDH), EC 2.3.1.190
   (R)-Acetoin + Coenzyme A + Nicotinamide adenine dinucleotide <-> Acetaldehyde + Acetyl-CoA + proton + Nicotinamide adenine dinucleotide - reduced  (cytoplasm)
   Genes: g.1034.peg.828 and (g.1034.peg.245 or g.1034.peg.957) and (g.1034.peg.100 or g.1034.peg.709) and (g.1034.peg.753 or g.1034.peg.679)

5. Hydroxymethylglutaryl-CoA lyase (HMGL), EC 4.1.3.4
   Hydroxymethylglutaryl-CoA -> Acetoacetate + Acetyl-CoA  (cytoplasm)
   Genes: g.1034.peg.2329 or g.1034.peg.1318